Bpifb1
Organism: Rattus norvegicus (translated from human by orthology)
Identifier: A0A8I6AJ25

Regulation collected from pathway and interaction resources:
- Gata3 induces transcription of Bpifb1 [DoRothEA-A, HTRI, HTRIdb, PAZAR, DoRothEA confidence A; PMID 19559773]